Organism: Colletotrichum sublineola. Proteins placed by automatic annotation (unreviewed entries).

Other members. Genes: CSUB01_05123 (A0A066XEZ6)

Pathway: D-xylose degradation (carbohydrate metabolism) in Colletotrichum sublineola.
